Organism: Brasilonema sennae CENA114. Proteins placed by automatic annotation (unreviewed entries).

Sub-pathway: agmatine from L-arginine
Step 1 of 1: arginine decarboxylase (EC 4.1.1.19). Genes: speA (DP114_00270, A0A856M824)
  L-arginine + H(+) = agmatine + CO2 [RHEA:17641]

Pathway: agmatine biosynthesis (amine and polyamine biosynthesis) in Brasilonema sennae CENA114.
